Organism: Selaginella moellendorffii
Source: MapMan bin assignment (PLAZA 5.0)

Genes assigned to this bin (1):
- SMO118G0111

MapMan bin: Protein biosynthesis > organelle machinery > plastidial ribosome > large ribosomal subunit proteome > component psRPL9
Identifier: 17.7.2.1.7
Parent bin: Protein biosynthesis > organelle machinery > plastidial ribosome > large ribosomal subunit proteome
